Organism: Brassica napus
Source: MapMan bin assignment (PLAZA 5.0)

Genes assigned to this bin (4):
A01p06560, A08p18490, C01p07220, C03p87650

MapMan bin: RNA biosynthesis > RNA polymerase II-dependent transcription > transcription co-activation > TAF module shared with SAGA/TFIId complexes > component TAF10
Identifier: 15.3.4.1.4
Parent bin: RNA biosynthesis > RNA polymerase II-dependent transcription > transcription co-activation > TAF module shared with SAGA/TFIId complexes
